Pathway: Lysine biosynthesis - Borreliella japonica
KEGG pathway bjo00300
Organism: Borreliella japonica (Prokaryotes > Bacteria > Spirochaetota > Borreliella)
Genes are placed on KEGG's reference pathway by orthology. The organism may not use every step.
Class: Metabolism > Amino acid metabolism

## Reactions
meso-2,6-Diaminoheptanedioate => UDP-N-acetylmuramoyl-L-alanyl-gamma-D-glutamyl-meso-2,6-diaminopimelate. ATP + UDP-N-acetylmuramoyl-L-alanyl-D-glutamate + meso-2,6-Diaminoheptanedioate <=> ADP + Orthophosphate + UDP-N-acetylmuramoyl-L-alanyl-gamma-D-glutamyl-meso-2,6-diaminopimelate (R02788, EC 6.3.2.13). Catalysed by UDP-N-acetylmuramoyl-L-alanyl-D-glutamate--2,6-diaminopimelate ligase: QIA21_01585.
UDP-N-acetylmuramoyl-L-alanyl-gamma-D-glutamyl-meso-2,6-diaminopimelate => UDP-N-acetylmuramoyl-L-alanyl-D-glutamyl-6-carboxy-L-lysyl-D-alanyl-D-alanine. ATP + UDP-N-acetylmuramoyl-L-alanyl-gamma-D-glutamyl-meso-2,6-diaminopimelate + D-Alanyl-D-alanine <=> ADP + Orthophosphate + UDP-N-acetylmuramoyl-L-alanyl-D-glutamyl-6-carboxy-L-lysyl-D-alanyl-D-alanine (R04617, EC 6.3.2.10). Catalysed by UDP-N-acetylmuramoyl-tripeptide--D-alanyl-D-alanine ligase: QIA21_02115.
